MapMan bin: RNA biosynthesis > transcriptional regulation > transcription factor (CAMTA)
Species: Prasinoderma coloniale
Database: MapMan bin assignment (PLAZA 5.0)
Identifier: 15.5.26
Parent bin: RNA biosynthesis > transcriptional regulation

Genes assigned to this bin (1):
- PRCOL_00002803
